Glycogen biosynthesis in Metarhizium acridum CQMa 102

Class: Glycan biosynthesis. Proteins placed by automatic annotation (unreviewed entries).

Member: glycogen(starch) synthase (EC 2.4.1.11). Genes: MAC_05928 (E9E7T0)
  [(1->4)-alpha-D-glucosyl](n) + UDP-alpha-D-glucose = [(1->4)-alpha-D-glucosyl](n+1) + UDP + H(+) [RHEA:18549]
Other members. Genes: MAC_08053 (E9EDU8)
